A KEGG organism pathway
Organism: Methylocystis rosea (Prokaryotes > Bacteria > Alphaproteobacteria > Methylocystis)
Projected from a reference pathway through KEGG orthologs, so not all of it need apply to this organism.

Reaction sequence 1 (genes listed for only part of it)
1. Acetyl-CoA <=> Acetoacetyl-CoA. 2 Acetyl-CoA <=> CoA + Acetoacetyl-CoA (R00238, EC 2.3.1.9). Catalysed by acetyl-CoA C-acetyltransferase: EHO51_03030, EHO51_10635, EHO51_11170.
2. Acetoacetyl-CoA + Acetyl-CoA => (S)-3-Hydroxy-3-methylglutaryl-CoA. Reaction R01978. No gene is listed for this step.
3. (S)-3-Hydroxy-3-methylglutaryl-CoA => Acetoacetate + Acetyl-CoA. (S)-3-Hydroxy-3-methylglutaryl-CoA <=> Acetyl-CoA + Acetoacetate (R01360, EC 4.1.3.4). Catalysed by hydroxymethylglutaryl-CoA lyase: EHO51_11185.
4. Acetoacetate <=> (R)-3-Hydroxybutanoate. (R)-3-Hydroxybutanoate + NAD+ <=> Acetoacetate + NADH + H+ (R01361, EC 1.1.1.30). Catalysed by 3-hydroxybutyrate dehydrogenase: EHO51_05880.
5. From the product of step 3: Acetoacetate => Acetone. Reaction R01366. No gene is listed for this step.

Further reactions
  Succinate semialdehyde => Succinate. Succinate semialdehyde + NAD+ + H2O <=> Succinate + NADH + H+ (R00713, EC 1.2.1.16). Catalysed by succinate-semialdehyde dehydrogenase / glutarate-semialdehyde dehydrogenase: EHO51_04615, EHO51_11760.
  Succinate semialdehyde => Succinate. Succinate semialdehyde + NADP+ + H2O <=> Succinate + NADPH + H+ (R00714, EC 1.2.1.16, 1.2.1.79). Catalysed by succinate-semialdehyde dehydrogenase / glutarate-semialdehyde dehydrogenase: EHO51_04615, EHO51_11760.
  Acetoacetyl-CoA <=> Acetoacetate. Acetoacetyl-CoA + Acetate <=> Acetoacetate + Acetyl-CoA (R01359, EC 2.8.3.8). Catalysed by acetate CoA/acetoacetate CoA-transferase alpha subunit: EHO51_05900, EHO51_12435; acetate CoA/acetoacetate CoA-transferase beta subunit: EHO51_05905, EHO51_12430.
  Succinate <=> Fumarate. Quinone + Succinate <=> Hydroquinone + Fumarate (R02164, EC 1.3.5.1). Catalysed by succinate dehydrogenase flavoprotein subunit: EHO51_03910; succinate dehydrogenase iron-sulfur subunit: EHO51_03915; succinate dehydrogenase cytochrome b subunit: sdhC (EHO51_03900); succinate dehydrogenase membrane anchor subunit: sdhD (EHO51_03905).
  Pyruvate => (S)-2-Acetolactate. (S)-2-Acetolactate + CO2 <=> 2 Pyruvate (R00226, EC 2.2.1.6). Catalysed by acetolactate synthase I/II/III large subunit: EHO51_01525, EHO51_15570; acetolactate synthase I/III small subunit: ilvN (EHO51_15575).
  Butanoyl-CoA <=> Butanoic acid. Butanoyl-CoA + Acetate <=> Butanoic acid + Acetyl-CoA (R01179, EC 2.8.3.8). Catalysed by acetate CoA/acetoacetate CoA-transferase alpha subunit: EHO51_05900, EHO51_12435; acetate CoA/acetoacetate CoA-transferase beta subunit: EHO51_05905, EHO51_12430.
  Crotonoyl-CoA <=> (S)-3-Hydroxybutanoyl-CoA. (S)-3-Hydroxybutanoyl-CoA <=> Crotonoyl-CoA + H2O (R03026, EC 4.2.1.17). Catalysed by enoyl-CoA hydratase: EHO51_05680; 3-hydroxyacyl-CoA dehydrogenase / enoyl-CoA hydratase / 3-hydroxybutyryl-CoA epimerase: EHO51_10640.
  (S)-3-Hydroxybutanoyl-CoA <=> Acetoacetyl-CoA. (S)-3-Hydroxybutanoyl-CoA + NAD+ <=> Acetoacetyl-CoA + NADH + H+ (R01975, EC 1.1.1.35). Catalysed by 3-hydroxyacyl-CoA dehydrogenase / enoyl-CoA hydratase / 3-hydroxybutyryl-CoA epimerase: EHO51_10640.
  (S)-3-Hydroxybutanoyl-CoA <=> Acetoacetyl-CoA. (S)-3-Hydroxybutanoyl-CoA + NADP+ <=> Acetoacetyl-CoA + NADPH + H+ (R01976, EC 1.1.1.157). Catalysed by 3-hydroxybutyryl-CoA dehydrogenase: EHO51_14720.
  (S)-3-Hydroxybutanoyl-CoA <=> (R)-3-Hydroxybutanoyl-CoA (R03276, EC 5.1.2.3). Catalysed by 3-hydroxyacyl-CoA dehydrogenase / enoyl-CoA hydratase / 3-hydroxybutyryl-CoA epimerase: EHO51_10640.
  (R)-3-Hydroxybutanoyl-CoA <=> Acetoacetyl-CoA. (R)-3-Hydroxybutanoyl-CoA + NADP+ <=> Acetoacetyl-CoA + NADPH + H+ (R01977, EC 1.1.1.36). Catalysed by acetoacetyl-CoA reductase: phbB (EHO51_03025).
  (R)-3-Hydroxybutanoyl-CoA <=> Crotonoyl-CoA. (R)-3-Hydroxybutanoyl-CoA <=> Crotonoyl-CoA + H2O (R03027, EC 4.2.1.55). Catalysed by 3-hydroxybutyryl-CoA dehydratase: EHO51_14680.
  (R)-3-Hydroxybutanoyl-CoA <=> Poly-beta-hydroxybutyrate. n (R)-3-Hydroxybutanoyl-CoA <=> Poly-beta-hydroxybutyrate + n CoA (R04254, EC 2.3.1.304). Catalysed by poly[(R)-3-hydroxyalkanoate] polymerase subunit PhaC: phaC (EHO51_00905), EHO51_10980, phaC (EHO51_17805).
  Poly-beta-hydroxybutyrate <=> (R)-3-((R)-3-Hydroxybutanoyloxy)butanoate. Poly-beta-hydroxybutyrate + H2O <=> Poly[(R)-3-hydroxybutanoate]x + (R)-3-((R)-3-Hydroxybutanoyloxy)butanoate (R05118, EC 3.1.1.75). Catalysed by poly(3-hydroxybutyrate) depolymerase: phaZ (EHO51_02740).

This pathway is Butanoate metabolism - Methylocystis rosea.
KEGG pathway mros00650
Class: Metabolism > Carbohydrate metabolism
